MapMan bin: Photosynthesis > photophosphorylation > photosystem II > PS-II complex > reaction center complex > component D2/PsbD
Species: Utricularia gibba
Database: MapMan bin assignment (PLAZA 5.0)
Identifier: 1.1.1.2.1.2
Parent bin: Photosynthesis > photophosphorylation > photosystem II > PS-II complex > reaction center complex

Genes assigned to this bin (2):
- unitig_87.g27948
- unitig_91.g26499
